Fatty acid beta-oxidation in Streptomyces dioscori

Class: Lipid metabolism. Proteins placed by automatic annotation (unreviewed entries).

Member: 3-hydroxyacyl-CoA dehydrogenase (EC 1.1.1.35). Genes: C6Y14_41655 (A0A2P8PU81), C6Y14_29960 (A0A2P8Q0F0)
  a (3S)-3-hydroxyacyl-CoA + NAD(+) = a 3-oxoacyl-CoA + NADH + H(+) [RHEA:22432]
